One subsystem of AGORA2 Paenibacillus daejeonensis DSM 15491, a genome-scale metabolic model of Paenibacillus daejeonensis DSM 15491, version 2.01: 7 reactions and 4 genes.
Reactions are grouped by the subsystem they have in other AGORA2 strains.

- Menaquinone 8 [cytoplasm] + Nitrous oxide [extracellular] -> H2O [extracellular] + Menaquinol 8 [cytoplasm] + Nitrogen [extracellular]. Nitrous-oxide reductase (Menaquinol) (EC 1.7.2.4), encoded by 1122917.3.peg.1455 and 1122917.3.peg.1456 and 1122917.3.peg.1457 and 1122917.3.peg.1458.
- R-6-Hydroxywarfarin Glucuronate [extracellular] + H+ [extracellular] -> R-6-Hydroxywarfarin Glucuronate [cytoplasm] + H+ [cytoplasm]. Glucuronate transport in via proton symport R-6-Hydroxywarfarin Glucuronate, no gene assigned.
- R-6-Hydroxywarfarin [cytoplasm] -> R-6-Hydroxywarfarin [extracellular]. beta-glucuronidase reaction product export R-6-Hydroxywarfarin, no gene assigned.
- R-7-Hydroxy Warfarin Glucuronate [extracellular] + H+ [extracellular] -> R-7-Hydroxy Warfarin Glucuronate [cytoplasm] + H+ [cytoplasm]. Glucuronate transport in via proton symport R-7-Hydroxy Warfarin Glucuronate, no gene assigned.
- R-7-Hydroxywarfarin [cytoplasm] -> R-7-Hydroxywarfarin [extracellular]. beta-glucuronidase reaction product export R-7-Hydroxywarfarin, no gene assigned.
- R-8-Hydroxywarfarin Glucuronate [extracellular] + H+ [extracellular] -> R-8-Hydroxywarfarin Glucuronate [cytoplasm] + H+ [cytoplasm]. Glucuronate transport in via proton symport R-8-Hydroxywarfarin Glucuronate, no gene assigned.
- R-8-Hydroxywarfarin [cytoplasm] -> R-8-Hydroxywarfarin [extracellular]. beta-glucuronidase reaction product export R-8-Hydroxywarfarin, no gene assigned.

Subsystem: Transport